Carbohydrate metabolism > starch metabolism > degradation > maltose metabolism > cytosolic alpha-glucan phosphorylase
Cenchrus purpureus, MapMan bin assignment (PLAZA 5.0)

Identifier: 3.2.3.5.2
Parent bin: Carbohydrate metabolism > starch metabolism > degradation > maltose metabolism

Genes assigned to this bin (2):
- GWHGAORA030903
- GWHGAORA045470
